Organism: Anaerovibrio slackiae. Proteins placed by automatic annotation (unreviewed entries).

Sub-pathway: (S)-tetrahydrodipicolinate from L-aspartate
Step 1 of 4: aspartate kinase (EC 2.7.2.4). Genes: FYJ84_07620 (A0A6I2UBE3)
  L-aspartate + ATP = 4-phospho-L-aspartate + ADP [RHEA:23776]
Step 2 of 4: aspartate-semialdehyde dehydrogenase (EC 1.2.1.11). Genes: asd (FYJ84_11700, A0A6I2UDM4)
  L-aspartate 4-semialdehyde + phosphate + NADP(+) = 4-phospho-L-aspartate + NADPH + H(+) [RHEA:24284]
Step 3 of 4: 4-hydroxy-tetrahydrodipicolinate synthase (EC 4.3.3.7). Genes: dapA (FYJ84_07050, A0A6I2UB33)
  L-aspartate 4-semialdehyde + pyruvate = (2S,4S)-4-hydroxy-2,3,4,5-tetrahydrodipicolinate + H2O + H(+) [RHEA:34171]
Step 4 of 4: 4-hydroxy-tetrahydrodipicolinate reductase (EC 1.17.1.8). Genes: dapB (FYJ84_11695, A0A6I2UKX5)
  (S)-2,3,4,5-tetrahydrodipicolinate + NAD(+) + H2O = (2S,4S)-4-hydroxy-2,3,4,5-tetrahydrodipicolinate + NADH + H(+) [RHEA:35323]
  (S)-2,3,4,5-tetrahydrodipicolinate + NADP(+) + H2O = (2S,4S)-4-hydroxy-2,3,4,5-tetrahydrodipicolinate + NADPH + H(+) [RHEA:35331]

Sub-pathway: DL-2,6-diaminopimelate from (S)-tetrahydrodipicolinate
Step 1 of 1: diaminopimelate dehydrogenase (EC 1.4.1.16). Genes: FYJ84_14145 (A0A6I2UH46)
  meso-2,6-diaminopimelate + NADP(+) + H2O = (S)-2-amino-6-oxoheptanedioate + NH4(+) + NADPH + H(+) [RHEA:13561]

Sub-pathway: LL-2,6-diaminopimelate from (S)-tetrahydrodipicolinate (aminotransferase route)
Step 1 of 1: LL-diaminopimelate aminotransferase (EC 2.6.1.83). Genes: FYJ84_11395 (A0A6I2UDG5)
  (2S,6S)-2,6-diaminopimelate + 2-oxoglutarate = (S)-2,3,4,5-tetrahydrodipicolinate + L-glutamate + H2O + H(+) [RHEA:23988]

Sub-pathway: DL-2,6-diaminopimelate from LL-2,6-diaminopimelate
Step 1 of 1: diaminopimelate epimerase (EC 5.1.1.7). Genes: dapF (FYJ84_08520, A0A6I2UJV9)
  (2S,6S)-2,6-diaminopimelate = meso-2,6-diaminopimelate [RHEA:15393]

Sub-pathway: L-lysine from DL-2,6-diaminopimelate
Step 1 of 1: diaminopimelate decarboxylase (EC 4.1.1.20). Genes: lysA (FYJ84_05790, A0A6I2UG33)
  meso-2,6-diaminopimelate + H(+) = L-lysine + CO2 [RHEA:15101]

Pathway: L-lysine biosynthesis via DAP pathway (amino-acid biosynthesis) in Anaerovibrio slackiae.
